MapMan bin: Phytohormone action > brassinosteroid
Species: Actinidia chinensis
Database: MapMan bin assignment (PLAZA 5.0)
Identifier: 11.3
Parent bin: Phytohormone action
Child terms with annotated genes: Phytohormone action > brassinosteroid > biosynthesis (12); Phytohormone action > brassinosteroid > perception and signal transduction (42); Phytohormone action > brassinosteroid > conjugation and degradation (3)

Phytohormone action > brassinosteroid > biosynthesis (12):
Actinidia09027 Actinidia13397 Actinidia13932 Actinidia16150 Actinidia17601 Actinidia18073 Actinidia19179 Actinidia21751 Actinidia26266 Actinidia26535 Actinidia33929 Actinidia39115

Phytohormone action > brassinosteroid > perception and signal transduction (42):
- Actinidia15486
- Actinidia38972
- Actinidia29837
- Actinidia11783
- Actinidia02011
- Actinidia29567
- Actinidia35609
- Actinidia27384
- Actinidia35485
- Actinidia37968
- Actinidia22620
- Actinidia07283
- Actinidia24257
- Actinidia10284
- Actinidia18794
- Actinidia37057
- Actinidia16766
- Actinidia33519
- Actinidia33170
- Actinidia21605
- Actinidia12593
- Actinidia03589
- Actinidia05338
- Actinidia10962
- Actinidia14556
- Actinidia39526
- Actinidia11162
- Actinidia29783
- Actinidia05805
- Actinidia24290
- Actinidia00708
- Actinidia39516
- Actinidia38021
- Actinidia01126
- Actinidia28068
- Actinidia23268
- Actinidia01378
- Actinidia30342
- Actinidia12567
- Actinidia35654
- Actinidia20917
- Actinidia08553

Phytohormone action > brassinosteroid > conjugation and degradation (3):
Actinidia14117, Actinidia26412, Actinidia40444
